Spermidine biosynthesis in Natrinema versiforme JCM 10478

Class: Amine and polyamine biosynthesis. Proteins placed by automatic annotation (unreviewed entries).

Sub-pathway: spermidine from putrescine
Step 1 of 1: spermidine synthase (EC 2.5.1.16). Genes: speE (C489_10444, L9Y3S8)
  S-adenosyl 3-(methylsulfanyl)propylamine + putrescine = S-methyl-5'-thioadenosine + spermidine + H(+) [RHEA:12721]
